Carbon fixation in photosynthetic organisms - Litchfieldia suaedae
KEGG pathway csua00710
Organism: Litchfieldia suaedae (Prokaryotes > Bacteria > Bacilli > Litchfieldia)
The steps and any description are KEGG's general ones. This genome's genes are matched to them by orthology.
Class: Metabolism > Energy metabolism

Reductive pentose phosphate cycle (Calvin cycle) (module M00165, partly present)
1. CO2 + D-Ribulose 1,5-bisphosphate => 3-Phospho-D-glycerate. Reaction R00024. No gene is listed for this step.
2. 3-Phospho-D-glycerate => 3-Phospho-D-glyceroyl phosphate. ATP + 3-Phospho-D-glycerate <=> ADP + 3-Phospho-D-glyceroyl phosphate (R01512, EC 2.7.2.3). Catalysed by phosphoglycerate kinase: IM538_20795.
3. 3-Phospho-D-glyceroyl phosphate => D-Glyceraldehyde 3-phosphate. D-Glyceraldehyde 3-phosphate + Orthophosphate + NAD+ <=> 3-Phospho-D-glyceroyl phosphate + NADH + H+ (R01061, EC 1.2.1.12, 1.2.1.59). Catalysed by glyceraldehyde 3-phosphate dehydrogenase (phosphorylating): gap (IM538_20800); glyceraldehyde-3-phosphate dehydrogenase (NAD(P)+) (phosphorylating): IM538_18480. Alternatively: D-Glyceraldehyde 3-phosphate + Orthophosphate + NADP+ <=> 3-Phospho-D-glyceroyl phosphate + NADPH + H+ (R01063, EC 1.2.1.59). Catalysed by glyceraldehyde-3-phosphate dehydrogenase (NAD(P)+) (phosphorylating): IM538_18480.
4. D-Glyceraldehyde 3-phosphate <=> Glycerone phosphate (R01015, EC 5.3.1.1). Catalysed by triosephosphate isomerase (TIM): IM538_20790.
5. D-Glyceraldehyde 3-phosphate + Glycerone phosphate => D-Fructose 1,6-bisphosphate. D-Fructose 1,6-bisphosphate <=> Glycerone phosphate + D-Glyceraldehyde 3-phosphate (R01068, EC 4.1.2.13). Catalysed by fructose-bisphosphate aldolase, class II: IM538_22725.
6. D-Fructose 1,6-bisphosphate => D-Fructose 6-phosphate. D-Fructose 1,6-bisphosphate + H2O <=> D-Fructose 6-phosphate + Orthophosphate (R00762, EC 3.1.3.11). Catalysed by fructose-1,6-bisphosphatase II: glpX (IM538_22710).
7. D-Fructose 6-phosphate + D-Glyceraldehyde 3-phosphate <=> D-Erythrose 4-phosphate + D-Xylulose 5-phosphate (R01067, EC 2.2.1.1). Catalysed by transketolase: tkt (IM538_11325).
8. D-Erythrose 4-phosphate + Glycerone phosphate => Sedoheptulose 1,7-bisphosphate. Sedoheptulose 1,7-bisphosphate <=> Glycerone phosphate + D-Erythrose 4-phosphate (R01829, EC 4.1.2.13). Catalysed by fructose-bisphosphate aldolase, class II: IM538_22725.
9. From the product of step 7: D-Erythrose 4-phosphate + D-Fructose 6-phosphate => Sedoheptulose 7-phosphate + D-Glyceraldehyde 3-phosphate. Sedoheptulose 7-phosphate + D-Glyceraldehyde 3-phosphate <=> D-Erythrose 4-phosphate + D-Fructose 6-phosphate (R08575, EC 2.2.1.2). Catalysed by transaldolase: fsa (IM538_22720).
10. From the product of step 8: Sedoheptulose 1,7-bisphosphate => Sedoheptulose 7-phosphate. Reaction R01845. No gene is listed for this step.
11. Sedoheptulose 7-phosphate + D-Glyceraldehyde 3-phosphate <=> D-Ribose 5-phosphate + D-Xylulose 5-phosphate (R01641, EC 2.2.1.1). Catalysed by transketolase: tkt.
12. D-Ribose 5-phosphate <=> D-Ribulose 5-phosphate (R01056, EC 5.3.1.6). Catalysed by ribose 5-phosphate isomerase A: rpiA (IM538_06550); ribose 5-phosphate isomerase B: rpiB (IM538_22635).
13. From the product of step 11: D-Xylulose 5-phosphate => D-Ribulose 5-phosphate. D-Ribulose 5-phosphate <=> D-Xylulose 5-phosphate (R01529, EC 5.1.3.1). Catalysed by ribulose-phosphate 3-epimerase: IM538_10615.
14. D-Ribulose 5-phosphate => D-Ribulose 1,5-bisphosphate. Reaction R01523. No gene is listed for this step.

Further reactions
  Oxaloacetate => (S)-Malate. (S)-Malate + NAD+ <=> Oxaloacetate + NADH + H+ (R00342, EC 1.1.1.37). Catalysed by malate dehydrogenase: mdh (IM538_18665).
  Oxaloacetate => Phosphoenolpyruvate. ATP + Oxaloacetate <=> ADP + Phosphoenolpyruvate + CO2 (R00341, EC 4.1.1.49). Catalysed by phosphoenolpyruvate carboxykinase (ATP): pckA (IM538_19350).
